Organism: Zoysia japonica ssp. nagirizaki
Source: MapMan bin assignment (PLAZA 5.0)

Genes assigned to this bin (1):
- Zjn_sc00013.1.g09110.1.sm.mkhc

MapMan bin: RNA processing > organelle machinery > pre-mRNA splicing > plastidial RNA splicing > group-II intron splicing > basal splicing factor (RH3)
Identifier: 16.11.4.1.1.5
Parent bin: RNA processing > organelle machinery > pre-mRNA splicing > plastidial RNA splicing > group-II intron splicing
